# Glycerolipid metabolism - Citrobacter freundii CFNIH1
KEGG pathway cfd00561
Organism: Citrobacter freundii CFNIH1 (Prokaryotes > Bacteria > Enterobacteria > Citrobacter)
Derived from the reference map by orthology, which does not show that the pathway is active here.
Class: Metabolism > Lipid metabolism

## Reactions
- sn-Glycerol 3-phosphate => 1-Acyl-sn-glycerol 3-phosphate. sn-Glycerol 3-phosphate + Acyl-CoA <=> 1-Acyl-sn-glycerol 3-phosphate + CoA (R00851, EC 2.3.1.15). Catalysed by glycerol-3-phosphate O-acyltransferase: CFNIH1_07875.
- 1-Acyl-sn-glycerol 3-phosphate => Phosphatidate. Phosphatidate + CoA <=> 1-Acyl-sn-glycerol 3-phosphate + Acyl-CoA (R02241, EC 2.3.1.51). Catalysed by 1-acyl-sn-glycerol-3-phosphate acyltransferase: CFNIH1_02355.
- Glycerol => sn-Glycerol 3-phosphate. ATP + Glycerol <=> ADP + sn-Glycerol 3-phosphate (R00847, EC 2.7.1.30). Catalysed by glycerol kinase: CFNIH1_05065, glpK (CFNIH1_07225).
- Acyl phosphate + sn-Glycerol 3-phosphate => 1-Acyl-sn-glycerol 3-phosphate. Acyl phosphate + sn-Glycerol 3-phosphate <=> 1-Acyl-sn-glycerol 3-phosphate + Orthophosphate (R12241, EC 2.3.1.275). Catalysed by acyl phosphate:glycerol-3-phosphate acyltransferase: CFNIH1_02500.
- 1,2-Diacyl-sn-glycerol => Phosphatidate. ATP + 1,2-Diacyl-sn-glycerol <=> ADP + Phosphatidate (R02240, EC 2.7.1.107). Catalysed by diacylglycerol kinase (ATP): CFNIH1_07880.
- Glycerol <=> Glycerone. Glycerol + NAD+ <=> Glycerone + NADH + H+ (R01034, EC 1.1.1.6). Catalysed by glycerol dehydrogenase: gldA (CFNIH1_02640), gldA (CFNIH1_07355).
- Glycerone => Glycerone phosphate. ATP + Glycerone <=> ADP + Glycerone phosphate (R01011, EC 2.7.1.29). Catalysed by glycerone kinase: CFNIH1_02650.
- Glycerone => Glycerone phosphate. Phosphoenolpyruvate + Glycerone <=> Pyruvate + Glycerone phosphate (R01012, EC 2.7.1.121). Catalysed by phosphoenolpyruvate---glycerone phosphotransferase subunit DhaK: CFNIH1_19685; phosphoenolpyruvate---glycerone phosphotransferase subunit DhaL: CFNIH1_19690; phosphoenolpyruvate---glycerone phosphotransferase subunit DhaM: CFNIH1_19695.
- D-Glycerate => 2-Phospho-D-glycerate. D-Glycerate + ATP <=> 2-Phospho-D-glycerate + ADP (R08572, EC 2.7.1.165). Catalysed by glycerate 2-kinase: CFNIH1_00865, CFNIH1_02850, CFNIH1_12715.
- Glycerol <=> D-Glyceraldehyde. Glycerol + NADP+ <=> D-Glyceraldehyde + NADPH + H+ (R01041, EC 1.1.1.2). Catalysed by alcohol dehydrogenase (NADP+): CFNIH1_18505.
- Glycerol => 3-Hydroxypropanal. Glycerol <=> 3-Hydroxypropanal + H2O (R01047, EC 4.2.1.30). Catalysed by glycerol dehydratase large subunit: pduC (CFNIH1_02610); glycerol dehydratase medium subunit: CFNIH1_02605; glycerol dehydratase small subunit: CFNIH1_02600.
- 3-Hydroxypropanal => Propane-1,3-diol. Propane-1,3-diol + NAD+ <=> 3-Hydroxypropanal + NADH + H+ (R03119, EC 1.1.1.202). Catalysed by 1,3-propanediol dehydrogenase: CFNIH1_02620.
- Acyl-[acyl-carrier protein] => Acyl phosphate. Acyl-[acyl-carrier protein] + Orthophosphate <=> Acyl phosphate + Acyl-carrier protein (R12240, EC 2.3.1.274). Catalysed by phosphate acyltransferase: CFNIH1_15455.

## Compounds on the reference map, across all species
UDP-glucose; Acyl-CoA; sn-Glycerol 3-phosphate; D-Glucose 1-phosphate; Glycerone phosphate; Glycerol; Fatty acid; Acyl-[acyl-carrier protein]; Glycerone; 3-Phospho-D-glycerate; D-Glycerate; Phosphatidate; Triacylglycerol; D-Glyceraldehyde; 2-Phospho-D-glycerate; 1,2-Diacyl-sn-glycerol; 1-Acyl-sn-glycerol 3-phosphate; 3-Hydroxypropanal; 1-Acylglycerol; Acyl phosphate; Propane-1,3-diol; 1,2-Diacyl-3-beta-D-galactosyl-sn-glycerol; 3-D-Glucosyl-1,2-diacylglycerol; 2-Acyl-3-O-(beta-D-galactosyl)-sn-glycerol; 1,2-Diacyl-3-[3-(alpha-D-N-acetylneuraminyl)-beta-D-galactosyl]-sn-glycerol; 3-beta-D-Galactosyl-sn-glycerol; Digalactosyl-diacylglycerol; Acyl1-monogalactosyl-diacylglycerol; Diglucosyldiacylglycerol; Glycerophosphoglycoglycerolipid; Lipoteichoic acid; 1,2-Diacyl-3-alpha-D-glucosyl-sn-glycerol; alpha-Kojibiosyldiacylglycerol; UDP-6-sulfoquinovose; Sulfoquinovosyldiacylglycerol; Glycerophosphoglycoglycerolipid; Lipoteichoic acid; 1,2-Diacyl-3-O-[beta-D-galactosyl-(1->6)-beta-D-galactosyl]-sn-glycerol

## Related pathways
- Glycolysis / Gluconeogenesis; Fatty acid degradation; Glycerophospholipid metabolism
